Pathway: Riboflavin metabolism - Clostridium diolis
KEGG pathway cdy00740
Organism: Clostridium diolis (Prokaryotes > Bacteria > Clostridia > Clostridium)
Projected from a reference pathway through KEGG orthologs, so not all of it need apply to this organism.
Class: Metabolism > Metabolism of cofactors and vitamins

Riboflavin biosynthesis, plants and bacteria, GTP => riboflavin/FMN/FAD (module M00125, complete in this genome)
1) GTP => 2,5-Diamino-6-(5-phospho-D-ribosylamino)pyrimidin-4(3H)-one. GTP + 4 H2O <=> Formate + 2,5-Diamino-6-(5-phospho-D-ribosylamino)pyrimidin-4(3H)-one + 2 Orthophosphate (R00425, EC 3.5.4.25). Catalysed by 3,4-dihydroxy 2-butanone 4-phosphate synthase / GTP cyclohydrolase II: F3K33_06580.
2) 2,5-Diamino-6-(5-phospho-D-ribosylamino)pyrimidin-4(3H)-one => 5-Amino-6-(5'-phosphoribosylamino)uracil. 2,5-Diamino-6-(5-phospho-D-ribosylamino)pyrimidin-4(3H)-one + H2O <=> 5-Amino-6-(5'-phosphoribosylamino)uracil + Ammonia (R03459, EC 3.5.4.26). Catalysed by diaminohydroxyphosphoribosylaminopyrimidine deaminase / 5-amino-6-(5-phosphoribosylamino)uracil reductase: ribD (F3K33_06570).
3) 5-Amino-6-(5'-phosphoribosylamino)uracil => 5-Amino-6-(5'-phospho-D-ribitylamino)uracil. 5-Amino-6-(5'-phospho-D-ribitylamino)uracil + NADP+ <=> 5-Amino-6-(5'-phosphoribosylamino)uracil + NADPH + H+ (R03458, EC 1.1.1.193). Catalysed by diaminohydroxyphosphoribosylaminopyrimidine deaminase / 5-amino-6-(5-phosphoribosylamino)uracil reductase: ribD.
4) 5-Amino-6-(5'-phospho-D-ribitylamino)uracil => 5-Amino-6-(1-D-ribitylamino)uracil. 5-Amino-6-(5'-phospho-D-ribitylamino)uracil + H2O <=> 5-Amino-6-(1-D-ribitylamino)uracil + Orthophosphate (R07280, EC 3.1.3.104). Catalysed by 5-amino-6-(5-phospho-D-ribitylamino)uracil phosphatase: F3K33_12595.
5) New starting compound: D-Ribulose 5-phosphate => L-3,4-Dihydroxybutan-2-one 4-phosphate. D-Ribulose 5-phosphate <=> L-3,4-Dihydroxybutan-2-one 4-phosphate + Formate (R07281, EC 4.1.99.12). Catalysed by 3,4-dihydroxy 2-butanone 4-phosphate synthase / GTP cyclohydrolase II: F3K33_06580.
6) 5-Amino-6-(1-D-ribitylamino)uracil + L-3,4-Dihydroxybutan-2-one 4-phosphate => 6,7-Dimethyl-8-(D-ribityl)lumazine. 5-Amino-6-(1-D-ribitylamino)uracil + L-3,4-Dihydroxybutan-2-one 4-phosphate <=> 6,7-Dimethyl-8-(D-ribityl)lumazine + 2 H2O + Orthophosphate (R04457, EC 2.5.1.78). Catalysed by 6,7-dimethyl-8-ribityllumazine synthase: F3K33_06585.
7) 6,7-Dimethyl-8-(D-ribityl)lumazine => Riboflavin. 2 6,7-Dimethyl-8-(D-ribityl)lumazine <=> Riboflavin + 5-Amino-6-(1-D-ribitylamino)uracil (R00066, EC 2.5.1.9). Catalysed by riboflavin synthase: F3K33_06575.
8) Riboflavin => FMN. ATP + Riboflavin <=> ADP + FMN (R00549, EC 2.7.1.26). Catalysed by riboflavin kinase / FMN adenylyltransferase: F3K33_06480.
9) FMN => FAD. ATP + FMN <=> Diphosphate + FAD (R00161, EC 2.7.7.2). Catalysed by riboflavin kinase / FMN adenylyltransferase: F3K33_06480.

Further reactions
FMN => Reduced FMN. Reduced FMN + NAD+ <=> FMN + NADH + H+ (R05705, EC 1.5.1.39). Catalysed by FMN reductase [NAD(P)H]: F3K33_14040.
Dimethylallyl phosphate + Reduced FMN => Prenylated FMNH2. Dimethylallyl phosphate + Reduced FMN <=> Prenylated FMNH2 + Orthophosphate (R11225, EC 2.5.1.129). Catalysed by flavin prenyltransferase: F3K33_11535.
FMN => Reduced FMN. Reduced FMN + NADP+ <=> FMN + NADPH + H+ (R05706, EC 1.5.1.39). Catalysed by FMN reductase [NAD(P)H]: F3K33_14040.
Dimethylallyl diphosphate => Dimethylallyl phosphate. Dimethylallyl diphosphate + H2O <=> Dimethylallyl phosphate + Orthophosphate (R12896, EC 3.6.1.-). Catalysed by ADP-ribose diphosphatase: F3K33_13010.
Prenol => Dimethylallyl phosphate. Prenol + ATP <=> Dimethylallyl phosphate + ADP (R12897, EC 2.7.1.-). Catalysed by hydroxyethylthiazole kinase: thiM (F3K33_22975).

Modules complete in this genome
Riboflavin biosynthesis, plants and bacteria, GTP => riboflavin/FMN/FAD (M00125)
